Organism: Nitrospira japonica. Proteins placed by automatic annotation (unreviewed entries).

Sub-pathway: UDP-N-acetyl-alpha-D-glucosamine from N-acetyl-alpha-D-glucosamine 1-phosphate
Step 1 of 1: UDP-N-acetylglucosamine diphosphorylase (EC 2.7.7.23); glucosamine-1-phosphate N-acetyltransferase (EC 2.3.1.157). Genes: glmU (NSJP_4091, A0A1W1IB45)
  N-acetyl-alpha-D-glucosamine 1-phosphate + UTP + H(+) = UDP-N-acetyl-alpha-D-glucosamine + diphosphate [RHEA:13509]
  alpha-D-glucosamine 1-phosphate + acetyl-CoA = N-acetyl-alpha-D-glucosamine 1-phosphate + CoA + H(+) [RHEA:13725]

Pathway: UDP-N-acetyl-alpha-D-glucosamine biosynthesis (nucleotide-sugar biosynthesis) in Nitrospira japonica.
